Lipoprotein biosynthesis (signal peptide cleavage) in Hazenella coriacea

Class: Protein modification. Proteins placed by automatic annotation (unreviewed entries).

Other members. Genes: lspA (EDD58_10318, A0A4R3LAR6)
